Sec pathway in Salinilacihabitans rarus AD-4

Genome GCF_024296665.1 (Euryarchaeota); 4 of 9 orthologous groups present.

- SecY, Preprotein translocase subunit SecY (COG0201): NKG98_RS06575 (WP_254768863.1, 492 aa)
- Srp, Signal recognition particle GTPase Srp/Ffh (COG0541): NKG98_RS13295 (WP_254766403.1, 462 aa)
- FtsY, Signal recognition particle GTPase FtsY (COG0552): NKG98_RS13245 (WP_254766393.1, 445 aa)
- Oxa1, Archaeal membrane insertase Oxa1/YidC (COG1422): NKG98_RS06510 (WP_254768851.1, 315 aa)
Not found in this genome: SecA (COG0653), SecB (COG1952), SecE (COG0690), SecG (COG1314), YidC (COG0706)
